EMBL GEMs Mycobacterium chlorophenolicum DSM 43826: Valine, leucine, and isoleucine metabolism
Organism: Mycobacterium chlorophenolicum DSM 43826
17 reactions and 20 genes.
The model file names no subsystems; reactions are grouped by the subsystem or pathway that their identifiers have in BiGG, VMH, KEGG or MetaCyc, so a group may be only a fragment of its pathway.

reaction | equation | compartment | EC | gene rule | PMID
3-hydroxyisobutyryl-CoA hydrolase | H2O + (S)-3-Hydroxyisobutyryl-CoA => Coenzyme A + H+ + 3-Hydroxy-2-methylpropanoate | cytosol | 3.1.2.4 | - | -
3-hydroxyisobutyrate dehydrogenase | Nicotinamide adenine dinucleotide + 3-Hydroxy-2-methylpropanoate => H+ + Nicotinamide adenine dinucleotide - reduced + (S)-Methylmalonate semialdehyde | cytosol | 1.1.1.35 | WP_048471811.1 | -
Acetolactate synthase | H+ + 2 Pyruvate => (S)-2-Acetolactate + CO2 | cytosol | 2.2.1.6 | WP_048474178.1 or (WP_048470118.1 and WP_048470119.1) or (WP_048470118.1 and WP_048471623.1) or (WP_048470118.1 and WP_048474053.1) | -
Acyl CoA dehydrogenase  isobutyryl CoA | O2 + 2 Isobutyryl-CoA => 2 H2O + 2 2-Methylprop-2-enoyl-CoA | cytosol | 1.3.99.2 | WP_048469311.1 or WP_048473204.1 | -
Dihydroxy-acid dehydratase (2,3-dihydroxy-3-methylbutanoate) | (R)-2,3-Dihydroxy-3-methylbutanoate => 3-Methyl-2-oxobutanoate + H2O | cytosol | 4.2.1.9 | WP_048472421.1 or WP_048472623.1 or WP_048474106.1 | -
2-isopropylmalate synthase | 3-Methyl-2-oxobutanoate + Acetyl-CoA + H2O => 3-Carboxy-3-hydroxy-4-methylpentanoate + Coenzyme A + H+ | cytosol | 2.3.3.13 | WP_048472112.1 | -
2-isopropylmalate hydratase | 2-Isopropylmaleate + H2O <=> 3-Carboxy-3-hydroxy-4-methylpentanoate | cytosol | 4.2.1.33 | WP_048470108.1 and WP_048470293.1 | -
Valine transaminase | 2-Oxoglutarate + L-Valine <=> 3-Methyl-2-oxobutanoate + L-Glutamate | cytosol | 2.6.1.6 | WP_048470788.1 or WP_053083134.1 | -
Isoleucine transaminase | 2-Oxoglutarate + L-Isoleucine <=> (S)-3-Methyl-2-oxopentanoate + L-Glutamate | cytosol | 2.6.1.42 | WP_048470788.1 or WP_053083134.1 | -
Leucine transaminase | 2-Oxoglutarate + L-Leucine <=> 4-Methyl-2-oxopentanoate + L-Glutamate | cytosol | 2.6.1.67 | WP_048470788.1 or WP_053083134.1 | -
3-isopropylmalate dehydrogenase | 3-Carboxy-2-hydroxy-4-methylpentanoate + Nicotinamide adenine dinucleotide => 3-Carboxy-4-methyl-2-oxopentanoate + H+ + Nicotinamide adenine dinucleotide - reduced | cytosol | 1.1.1.85 | WP_048470294.1 | -
2-Oxo-4-methyl-3-carboxypentanoate decarboxylation | 3-Carboxy-4-methyl-2-oxopentanoate + H+ => 4-Methyl-2-oxopentanoate + CO2 | cytosol | 1.1.1.85 | none (spontaneous) | -
3-isopropylmalate dehydratase | 3-Carboxy-2-hydroxy-4-methylpentanoate <=> 2-Isopropylmaleate + H2O | cytosol | 4.2.1.33 | WP_048470108.1 and WP_048470293.1 | -
L-threonine deaminase | L-Threonine => 2-Oxobutanoate + Ammonium | cytosol | 4.3.1.19 | WP_048470229.1 or WP_048471077.1 | -
2-aceto-2-hydroxybutanoate synthase | 2-Oxobutanoate + H+ + Pyruvate => (S)-2-Aceto-2-hydroxybutanoate + CO2 | cytosol | 2.2.1.6 | WP_048474178.1 | -
Ketol-acid reductoisomerase (2-Acetolactate) | (S)-2-Aceto-2-hydroxybutanoate + H+ + Nicotinamide adenine dinucleotide phosphate - reduced <=> (R)-2,3-Dihydroxy-3-methylpentanoate + Nicotinamide adenine dinucleotide phosphate | cytosol | 1.1.1.86 | WP_048470117.1 | -
Dihydroxy-acid dehydratase (2,3-dihydroxy-3-methylpentanoate) | (R)-2,3-Dihydroxy-3-methylpentanoate => (S)-3-Methyl-2-oxopentanoate + H2O | cytosol | 4.2.1.9 | WP_048472421.1 or WP_048474106.1 | -